Entner-Doudoroff pathway in Sediminihaliea albiluteola

Class: Carbohydrate metabolism. Proteins placed by automatic annotation (unreviewed entries).

Member: phosphogluconate dehydratase (EC 4.2.1.12). Genes: edd (H2508_10100, A0A7W2TX54)
  6-phospho-D-gluconate = 2-dehydro-3-deoxy-6-phospho-D-gluconate + H2O [RHEA:17277]
